Organism: Planctopirus hydrillae. Proteins placed by automatic annotation (unreviewed entries).

Sub-pathway: phenylpyruvate from prephenate
Step 1 of 1: prephenate dehydratase (EC 4.2.1.51); chorismate mutase (EC 5.4.99.5). Genes: A6X21_14860 (A0A1C3E4E7)
  prephenate + H(+) = 3-phenylpyruvate + CO2 + H2O [RHEA:21648]
  chorismate = prephenate [RHEA:13897]

Pathway: L-phenylalanine biosynthesis (amino-acid biosynthesis) in Planctopirus hydrillae.
